Phenylacetate degradation in Streptomyces antioxidans

Class: Aromatic compound metabolism. Proteins placed by automatic annotation (unreviewed entries).

Member: phenylacetate--CoA ligase (EC 6.2.1.30). Genes: VT50_0212435 (A0A1V4D7X7)
  2-phenylacetate + ATP + CoA = phenylacetyl-CoA + AMP + diphosphate [RHEA:20956]
